Pathway: Folate biosynthesis - Pseudoalteromonas lipolytica
KEGG pathway pdj00790
Organism: Pseudoalteromonas lipolytica (Prokaryotes > Bacteria > other Gammaproteobacteria > Pseudoalteromonas)
Projected from a reference pathway through KEGG orthologs, so not all of it need apply to this organism.
Class: Metabolism > Metabolism of cofactors and vitamins

## Tetrahydrofolate biosynthesis, GTP => THF (module M00126, complete in this genome)
Step 1: GTP => Formamidopyrimidine nucleoside triphosphate. GTP + H2O <=> Formamidopyrimidine nucleoside triphosphate (R00428, EC 3.5.4.16). Catalysed by GTP cyclohydrolase IA: folE (D0907_00660); GTP cyclohydrolase IB: D0907_04335, D0907_18525.
Step 2: Formamidopyrimidine nucleoside triphosphate => 2,5-Diaminopyrimidine nucleoside triphosphate. Formamidopyrimidine nucleoside triphosphate + H2O <=> 2,5-Diaminopyrimidine nucleoside triphosphate + Formate (R05046, EC 3.5.4.16). Catalysed by GTP cyclohydrolase IA: folE; GTP cyclohydrolase IB: D0907_04335, D0907_18525.
Step 3: 2,5-Diaminopyrimidine nucleoside triphosphate <=> 2,5-Diamino-6-(5'-triphosphoryl-3',4'-trihydroxy-2'-oxopentyl)-amino-4-oxopyrimidine (R05048, EC 3.5.4.16). Catalysed by GTP cyclohydrolase IA: folE; GTP cyclohydrolase IB: D0907_04335, D0907_18525.
Step 4: 2,5-Diamino-6-(5'-triphosphoryl-3',4'-trihydroxy-2'-oxopentyl)-amino-4-oxopyrimidine => 7,8-Dihydroneopterin 3'-triphosphate. 7,8-Dihydroneopterin 3'-triphosphate + H2O <=> 2,5-Diamino-6-(5'-triphosphoryl-3',4'-trihydroxy-2'-oxopentyl)-amino-4-oxopyrimidine (R04639, EC 3.5.4.16). Catalysed by GTP cyclohydrolase IA: folE; GTP cyclohydrolase IB: D0907_04335, D0907_18525.
Step 5: 7,8-Dihydroneopterin 3'-triphosphate => Dihydroneopterin phosphate. Reaction R04638. No gene is listed for this step.
Step 6: Dihydroneopterin phosphate => 7,8-Dihydroneopterin. Reaction R04621. No gene is listed for this step.
Alternative to steps 5-6: 7,8-Dihydroneopterin 3'-triphosphate => 7,8-Dihydroneopterin. 7,8-Dihydroneopterin 3'-triphosphate + 3 H2O <=> 7,8-Dihydroneopterin + 3 Orthophosphate (R04620, EC 3.1.3.1). Catalysed by alkaline phosphatase: D0907_01985, D0907_01990, D0907_17070; alkaline phosphatase D: D0907_01490, D0907_09555, D0907_11830.
Step 7: 7,8-Dihydroneopterin => 6-(Hydroxymethyl)-7,8-dihydropterin. 7,8-Dihydroneopterin <=> Glycolaldehyde + 6-(Hydroxymethyl)-7,8-dihydropterin (R03504, EC 4.1.2.25). Catalysed by 7,8-dihydroneopterin aldolase/epimerase/oxygenase: folB (D0907_03255).
Step 8: 6-(Hydroxymethyl)-7,8-dihydropterin => 6-Hydroxymethyl-7,8-dihydropterin diphosphate. ATP + 6-(Hydroxymethyl)-7,8-dihydropterin <=> AMP + 6-Hydroxymethyl-7,8-dihydropterin diphosphate (R03503, EC 2.7.6.3). Catalysed by 2-amino-4-hydroxy-6-hydroxymethyldihydropteridine diphosphokinase: folK (D0907_03260), folK (D0907_03710).
Step 9: From the product of step 7: 6-(Hydroxymethyl)-7,8-dihydropterin => Dihydropteroate. 6-(Hydroxymethyl)-7,8-dihydropterin + 4-Aminobenzoate <=> Dihydropteroate + H2O (R03066, EC 2.5.1.15). Catalysed by dihydropteroate synthase: folP (D0907_10755).
Step 10: From the product of step 8: 6-Hydroxymethyl-7,8-dihydropterin diphosphate => Dihydropteroate. 6-Hydroxymethyl-7,8-dihydropterin diphosphate + 4-Aminobenzoate <=> Diphosphate + Dihydropteroate (R03067, EC 2.5.1.15). Catalysed by dihydropteroate synthase: folP.
Step 11: Dihydropteroate => Dihydrofolate. ATP + Dihydropteroate + L-Glutamate <=> ADP + Orthophosphate + Dihydrofolate (R02237, EC 6.3.2.12, 6.3.2.17). Catalysed by dihydrofolate synthase / folylpolyglutamate synthase: D0907_05350.
Step 12: Dihydrofolate <=> Tetrahydrofolate. Tetrahydrofolate + NAD+ <=> Dihydrofolate + NADH + H+ (R00936, EC 1.5.1.3). Catalysed by dihydrofolate reductase: D0907_13630; dihydromonapterin reductase / dihydrofolate reductase: D0907_00665. Alternatively: Tetrahydrofolate + NADP+ <=> Dihydrofolate + NADPH + H+ (R00939, EC 1.5.1.3). Catalysed by dihydrofolate reductase: D0907_13630; dihydromonapterin reductase / dihydrofolate reductase: D0907_00665.

## Molybdenum cofactor biosynthesis, GTP => molybdenum cofactor (module M00880, complete in this genome)
Step 1: GTP => (8S)-3',8-Cyclo-7,8-dihydroguanosine 5'-triphosphate. GTP + S-Adenosyl-L-methionine + Reduced acceptor <=> (8S)-3',8-Cyclo-7,8-dihydroguanosine 5'-triphosphate + 5'-Deoxyadenosine + L-Methionine + Acceptor (R09394, EC 4.1.99.22). Catalysed by GTP 3',8-cyclase: moaA (D0907_14040).
Step 2: (8S)-3',8-Cyclo-7,8-dihydroguanosine 5'-triphosphate => Precursor Z. (8S)-3',8-Cyclo-7,8-dihydroguanosine 5'-triphosphate + H2O <=> Precursor Z + Diphosphate (R11372, EC 4.6.1.17). Catalysed by cyclic pyranopterin monophosphate synthase: moaC (D0907_14025).
Step 3: Precursor Z => Molybdopterin. Precursor Z + 2 Thiocarboxy-[sulfur-carrier protein] <=> Molybdopterin + 2 Sulfur-carrier protein (R09395, EC 2.8.1.12). Catalysed by molybdopterin synthase catalytic subunit: D0907_14015.
Step 4: Molybdopterin => Adenylated molybdopterin. ATP + Molybdopterin <=> Diphosphate + Adenylated molybdopterin (R09726, EC 2.7.7.75). Catalysed by molybdopterin adenylyltransferase: moaB (D0907_14030); molybdopterin adenylyltransferase: D0907_13920.
Step 5: Adenylated molybdopterin => Molybdoenzyme molybdenum cofactor. Adenylated molybdopterin + Molybdate <=> Molybdoenzyme molybdenum cofactor + AMP + H2O (R09735, EC 2.10.1.1). Catalysed by molybdopterin molybdotransferase: D0907_13990.

## PreQ1 biosynthesis, GTP => 7-Aminomethyl-7-deazaguanine (module M00988, partly present)
Step 1: GTP => Formamidopyrimidine nucleoside triphosphate. Reaction R00428 (folE, D0907_04335, D0907_18525), as in step 1 of module M00126.
Step 2: Formamidopyrimidine nucleoside triphosphate => 2,5-Diaminopyrimidine nucleoside triphosphate. Reaction R05046 (folE, D0907_04335, D0907_18525), as in step 2 of module M00126.
Step 3: 2,5-Diaminopyrimidine nucleoside triphosphate => 2,5-Diamino-6-(5'-triphosphoryl-3',4'-trihydroxy-2'-oxopentyl)-amino-4-oxopyrimidine. Reaction R05048 (folE, D0907_04335, D0907_18525), as in step 3 of module M00126.
Step 4: 2,5-Diamino-6-(5'-triphosphoryl-3',4'-trihydroxy-2'-oxopentyl)-amino-4-oxopyrimidine => 7,8-Dihydroneopterin 3'-triphosphate. Reaction R04639 (folE, D0907_04335, D0907_18525), as in step 4 of module M00126.
Step 5: 7,8-Dihydroneopterin 3'-triphosphate => 6-Carboxy-5,6,7,8-tetrahydropterin. Reaction R09959. No gene is listed for this step.
Step 6: 6-Carboxy-5,6,7,8-tetrahydropterin => 7-Carboxy-7-carbaguanine. 6-Carboxy-5,6,7,8-tetrahydropterin <=> 7-Carboxy-7-carbaguanine + Ammonia (R10002, EC 4.3.99.3). Catalysed by 7-carboxy-7-deazaguanine synthase: queE (D0907_05845).
Step 7: 7-Carboxy-7-carbaguanine => 7-Cyano-7-carbaguanine. 2 ATP + Ammonia + 7-Carboxy-7-carbaguanine <=> 2 AMP + 2 Diphosphate + 7-Cyano-7-carbaguanine (R09978, EC 6.3.4.20). Catalysed by 7-cyano-7-deazaguanine synthase: queC (D0907_05840).
Step 8: 7-Cyano-7-carbaguanine => 7-Aminomethyl-7-carbaguanine. 7-Aminomethyl-7-carbaguanine + 2 NADP+ <=> 7-Cyano-7-carbaguanine + 2 NADPH + 2 H+ (R07605, EC 1.7.1.13). Catalysed by 7-cyano-7-deazaguanine reductase: queF (D0907_05980).

## Further reactions
GTP => 2,5-Diamino-6-(5-phospho-D-ribosylamino)pyrimidin-4(3H)-one. GTP + 4 H2O <=> Formate + 2,5-Diamino-6-(5-phospho-D-ribosylamino)pyrimidin-4(3H)-one + 2 Orthophosphate (R00425, EC 3.5.4.25). Catalysed by GTP cyclohydrolase II: D0907_04240; 3,4-dihydroxy 2-butanone 4-phosphate synthase / GTP cyclohydrolase II: D0907_12730, D0907_20410.
7,8-Dihydroneopterin 3'-triphosphate <=> 7,8-Dihydromonapterin 3'-triphosphate (R11082, EC 5.1.99.7). Catalysed by D-erythro-7,8-dihydroneopterin triphosphate epimerase: D0907_00655.
7,8-Dihydroneopterin => 7,8-Dihydroxanthopterin. 7,8-Dihydroneopterin + Oxygen <=> 7,8-Dihydroxanthopterin + Formate + Glycolaldehyde (R11037, EC 1.13.11.81). Catalysed by 7,8-dihydroneopterin aldolase/epimerase/oxygenase: folB.
7,8-Dihydroneopterin <=> 7,8-Dihydromonapterin (R11073, EC 5.1.99.8). Catalysed by 7,8-dihydroneopterin aldolase/epimerase/oxygenase: folB.
7,8-Dihydromonapterin => 5,6,7,8-Tetrahydromonapterin. 5,6,7,8-Tetrahydromonapterin + NADP+ <=> 7,8-Dihydromonapterin + NADPH + H+ (R11019, EC 1.5.1.50). Catalysed by dihydromonapterin reductase / dihydrofolate reductase: D0907_00665.
Dihydrofolate <=> Folate. Dihydrofolate + NAD+ <=> Folate + NADH + H+ (R02235, EC 1.5.1.3). Catalysed by dihydrofolate reductase: D0907_13630.
Folate => Tetrahydrofolate. Tetrahydrofolate + 2 NAD+ <=> Folate + 2 NADH + 2 H+ (R00937, EC 1.5.1.3). Catalysed by dihydrofolate reductase: D0907_13630.
Tetrahydrofolate <=> THF-L-glutamate. ATP + Tetrahydrofolate + L-Glutamate <=> ADP + Orthophosphate + THF-L-glutamate (R00942, EC 6.3.2.17). Catalysed by dihydrofolate synthase / folylpolyglutamate synthase: D0907_05350.
Folate => Tetrahydrofolate. Tetrahydrofolate + 2 NADP+ <=> Folate + 2 NADPH + 2 H+ (R00940, EC 1.5.1.3). Catalysed by dihydrofolate reductase: D0907_13630.
Dihydrofolate <=> Folate. Dihydrofolate + NADP+ <=> Folate + NADPH + H+ (R02236, EC 1.5.1.3). Catalysed by dihydrofolate reductase: D0907_13630.
Tetrahydrobiopterin => 4a-Hydroxytetrahydrobiopterin. L-Phenylalanine + Tetrahydrobiopterin + Oxygen <=> L-Tyrosine + 4a-Hydroxytetrahydrobiopterin (R07211, EC 1.14.16.1). Catalysed by phenylalanine-4-hydroxylase: D0907_05535.
4a-Hydroxytetrahydrobiopterin => Dihydrobiopterin. 4a-Hydroxytetrahydrobiopterin <=> Dihydrobiopterin + H2O (R04734, EC 4.2.1.96). Catalysed by 4a-hydroxytetrahydrobiopterin dehydratase: D0907_05540.
7,8-Dihydrobiopterin => Tetrahydrobiopterin. Tetrahydrobiopterin + NADP+ <=> 7,8-Dihydrobiopterin + NADPH + H+ (R11765, EC 1.5.1.3). Catalysed by dihydrofolate reductase: D0907_13630.
Molybdoenzyme molybdenum cofactor => Guanylyl molybdenum cofactor. Molybdoenzyme molybdenum cofactor + GTP <=> Guanylyl molybdenum cofactor + Diphosphate (R11581, EC 2.7.7.77). Catalysed by molybdenum cofactor guanylyltransferase: D0907_14035.
Chorismate => 4-Amino-4-deoxychorismate. Chorismate + L-Glutamine <=> 4-Amino-4-deoxychorismate + L-Glutamate (R01716, EC 2.6.1.85). Catalysed by para-aminobenzoate synthetase component II: D0907_15395; para-aminobenzoate synthetase component I: pabB (D0907_10220).
4-Amino-4-deoxychorismate => 4-Aminobenzoate. 4-Amino-4-deoxychorismate <=> 4-Aminobenzoate + Pyruvate (R05553, EC 4.1.3.38). Catalysed by 4-amino-4-deoxychorismate lyase: pabC (D0907_09200).
THF-polyglutamate <=> THF-polyglutamate. ATP + THF-polyglutamate(n) + L-Glutamate <=> ADP + Orthophosphate + THF-polyglutamate(n+1) (R04241, EC 6.3.2.17). Catalysed by dihydrofolate synthase / folylpolyglutamate synthase: D0907_05350.

## Compounds on the reference map, across all species
GTP; Tetrahydrofolate; 5-Phospho-alpha-D-ribose 1-diphosphate; 4-Hydroxybenzoate; Chorismate; Glycolaldehyde; Dihydrobiopterin; Tetrahydrobiopterin; Dihydrofolate; Folate; 4-Aminobenzoate; Sepiapterin; Dihydropteroate; 5,6,7,8-Tetrahydromethanopterin; 6-(Hydroxymethyl)-7,8-dihydropterin; 2,5-Diamino-6-(5-phospho-D-ribosylamino)pyrimidin-4(3H)-one; Pyrimidodiazepine; 7,8-Dihydrobiopterin; THF-polyglutamate; 6-Pyruvoyltetrahydropterin; 6-Lactoyl-5,6,7,8-tetrahydropterin; 6-Hydroxymethyl-7,8-dihydropterin diphosphate; 7,8-Dihydroneopterin; 7,8-Dihydroneopterin 3'-triphosphate; Formamidopyrimidine nucleoside triphosphate; 2,5-Diaminopyrimidine nucleoside triphosphate; Molybdopterin; Dihydroneopterin phosphate; Neopterin; 7,8-Dihydromethanopterin; 2,5-Diamino-6-(5'-triphosphoryl-3',4'-trihydroxy-2'-oxopentyl)-amino-4-oxopyrimidine; Biopterin; THF-L-glutamate; 4-Amino-4-deoxychorismate; 4a-Hydroxytetrahydrobiopterin; 7-Cyano-7-carbaguanine; 7-Aminomethyl-7-carbaguanine; Molybdoenzyme molybdenum cofactor; Precursor Z; Tetrahydrosarcinapterin; Adenylated molybdopterin; Guanylyl molybdenum cofactor; 6-Carboxy-5,6,7,8-tetrahydropterin; 7-Carboxy-7-carbaguanine; L-threo-Tetrahydrobiopterin; 4-(beta-D-Ribofuranosyl)aniline 5'-phosphate; N-[(7,8-Dihydropterin-6-yl)methyl]-4-(beta-D-ribofuranosyl)aniline 5'-phosphate; 7,8-Dihydroneopterin 2'-phosphate; 7,8-Dihydroneopterin 2',3'-cyclic phosphate; 5,6,7,8-Tetrahydromonapterin; 7,8-Dihydromonapterin; 7,8-Dihydroxanthopterin; 7,8-Dihydromonapterin 3'-triphosphate; 4-(beta-D-Ribofuranosyl)phenol 5'-phosphate; (8S)-3',8-Cyclo-7,8-dihydroguanosine 5'-triphosphate; Cytidylyl molybdenum cofactor; Thio-molybdenum cofactor; 6-(1'-Hydroxy-2'-oxopropyl)-tetrahydropterin

## Modules complete in this genome
Tetrahydrofolate biosynthesis, GTP => THF (M00126)
Molybdenum cofactor biosynthesis, GTP => molybdenum cofactor (M00880)

## Related pathways
Purine metabolism; Benzoate degradation; Phenylalanine, tyrosine and tryptophan biosynthesis; One carbon pool by folate; Methane metabolism
